L-methionine biosynthesis via de novo pathway in Pararhodobacter marinus

Class: Amino-acid biosynthesis. Proteins placed by automatic annotation (unreviewed entries).

Sub-pathway: L-homocysteine from O-succinyl-L-homoserine
Step 1 of 1. Genes: metZ (C4N9_14140, A0A2U2C7Z5)
  O-succinyl-L-homoserine + hydrogen sulfide = L-homocysteine + succinate [RHEA:27826]

Sub-pathway: L-homoserine from L-aspartate
Step 1 of 3: aspartate kinase (EC 2.7.2.4). Genes: C4N9_13910 (A0A2U2C853)
  L-aspartate + ATP = 4-phospho-L-aspartate + ADP [RHEA:23776]
Step 2 of 3: aspartate-semialdehyde dehydrogenase (EC 1.2.1.11). Genes: asd (C4N9_14970, A0A2U2C760), asd (C4N9_07590, A0A2U2CCN2)
  L-aspartate 4-semialdehyde + phosphate + NADP(+) = 4-phospho-L-aspartate + NADPH + H(+) [RHEA:24284]

Sub-pathway: O-acetyl-L-homoserine from L-homoserine
Step 1 of 1: homoserine O-acetyltransferase (EC 2.3.1.31). Genes: metAA (C4N9_20010, A0A2U2C4S8)
  L-homoserine + acetyl-CoA = O-acetyl-L-homoserine + CoA [RHEA:13701]

Not placed at a step:
Other members. Genes: C4N9_06590 (A0A2U2CEL8)
